Pathway: Pyrimidine metabolism - Limosilactobacillus portuensis
KEGG pathway lpor00240
Organism: Limosilactobacillus portuensis (Prokaryotes > Bacteria > Bacilli > Limosilactobacillus)
Derived from the reference map by orthology, which does not show that the pathway is active here.
Class: Metabolism > Nucleotide metabolism

[Pyrimidine deoxyribonucleotide biosynthesis, UDP => dTTP (module M00938, complete in this genome)]
(1) UDP => dUDP. dUDP + Thioredoxin disulfide + H2O <=> Thioredoxin + UDP (R02018, EC 1.17.4.1). Catalysed by ribonucleoside-diphosphate reductase alpha chain: nrdE (PRK60_07320); ribonucleoside-diphosphate reductase beta chain: nrdF (PRK60_07325).
(2) dUDP <=> dUTP. ATP + dUDP <=> ADP + dUTP (R02331, EC 2.7.4.6). Catalysed by nucleoside-diphosphate kinase: ndk (PRK60_08345).
(3) dUTP => dUMP. dUTP + H2O <=> dUMP + Diphosphate (R02100, EC 3.6.1.23). Catalysed by dUTP diphosphatase: PRK60_07840.
(4) dUMP => dTMP. dUMP + 5,10-Methylenetetrahydrofolate <=> Dihydrofolate + dTMP (R02101, EC 2.1.1.45). Catalysed by thymidylate synthase: PRK60_04200.
(5) dTMP => dTDP. ATP + dTMP <=> ADP + dTDP (R02094, EC 2.7.4.9). Catalysed by dTMP kinase: tmk (PRK60_07280).
(6) dTDP <=> dTTP. ATP + dTDP <=> ADP + dTTP (R02093, EC 2.7.4.6). Catalysed by nucleoside-diphosphate kinase: ndk.

[Pyrimidine ribonucleotide biosynthesis, UMP => UDP/UTP,CDP/CTP (module M00052, complete in this genome)]
(1) UMP <=> UDP. ATP + UMP <=> ADP + UDP (R00158, EC 2.7.4.22). Catalysed by uridylate kinase: pyrH (PRK60_05250).
(2) UDP <=> UTP. ATP + UDP <=> ADP + UTP (R00156, EC 2.7.4.6). Catalysed by nucleoside-diphosphate kinase: ndk.
(3) UTP => CTP. ATP + UTP + Ammonia <=> ADP + Orthophosphate + CTP (R00571, EC 6.3.4.2). Catalysed by CTP synthase: PRK60_08200. Alternatively: ATP + UTP + L-Glutamine + H2O <=> ADP + Orthophosphate + CTP + L-Glutamate (R00573, EC 6.3.4.2). Catalysed by CTP synthase: PRK60_08200.
(4) CTP <=> CDP. ATP + CDP <=> ADP + CTP (R00570, EC 2.7.4.6). Catalysed by nucleoside-diphosphate kinase: ndk.

[Deoxyribonucleotide biosynthesis, ADP/GDP/CDP/UDP => dATP/dGTP/dCTP/dUTP (module M00053, complete in this genome)]
(1) ADP => dADP. dADP + Thioredoxin disulfide + H2O <=> Thioredoxin + ADP (R02017, EC 1.17.4.1). Catalysed by ribonucleoside-diphosphate reductase alpha chain: nrdE; ribonucleoside-diphosphate reductase beta chain: nrdF.
(2) dADP => dATP. ATP + dADP <=> ADP + dATP (R01137, EC 2.7.4.6). Catalysed by nucleoside-diphosphate kinase: ndk.
(3) New starting compound: GDP => dGDP. dGDP + Thioredoxin disulfide + H2O <=> GDP + Thioredoxin (R02019, EC 1.17.4.1). Catalysed by ribonucleoside-diphosphate reductase alpha chain: nrdE; ribonucleoside-diphosphate reductase beta chain: nrdF.
(4) dGDP => dGTP. ATP + dGDP <=> ADP + dGTP (R01857, EC 2.7.4.6). Catalysed by nucleoside-diphosphate kinase: ndk.
(5) New starting compound: CDP => dCDP. dCDP + Thioredoxin disulfide + H2O <=> Thioredoxin + CDP (R02024, EC 1.17.4.1). Catalysed by ribonucleoside-diphosphate reductase alpha chain: nrdE; ribonucleoside-diphosphate reductase beta chain: nrdF.
(6) dCDP <=> dCTP. ATP + dCDP <=> ADP + dCTP (R02326, EC 2.7.4.6). Catalysed by nucleoside-diphosphate kinase: ndk.
(7) New starting compound: UDP => dUDP. Reaction R02018 (nrdE, nrdF), as in step 1 of module M00938.
(8) dUDP <=> dUTP. Reaction R02331 (ndk), as in step 2 of module M00938.

[De novo pyrimidine biosynthesis, glutamine (+ PRPP) => UMP (module M00051, partly present)]
(1) L-Glutamine => Carbamoyl phosphate. 2 ATP + L-Glutamine + HCO3- + H2O <=> 2 ADP + Orthophosphate + L-Glutamate + Carbamoyl phosphate (R00575, EC 6.3.5.5). Catalysed by carbamoyl-phosphate synthase large subunit: PRK60_04815; carbamoyl-phosphate synthase small subunit: PRK60_04820.
(2) Carbamoyl phosphate => N-Carbamoyl-L-aspartate. Carbamoyl phosphate + L-Aspartate <=> Orthophosphate + N-Carbamoyl-L-aspartate (R01397, EC 2.1.3.2). Catalysed by aspartate carbamoyltransferase catalytic subunit: PRK60_03645.
(3) N-Carbamoyl-L-aspartate <=> (S)-Dihydroorotate. (S)-Dihydroorotate + H2O <=> N-Carbamoyl-L-aspartate (R01993, EC 3.5.2.3). Catalysed by dihydroorotase: PRK60_03650.
(4) (S)-Dihydroorotate <=> Orotate. (S)-Dihydroorotate + Fumarate <=> Orotate + Succinate (R01867, EC 1.3.98.1). Catalysed by dihydroorotate dehydrogenase (fumarate): PRK60_03655.
(5) Orotate + 5-Phospho-alpha-D-ribose 1-diphosphate <=> Orotidine 5'-phosphate. Orotidine 5'-phosphate + Diphosphate <=> Orotate + 5-Phospho-alpha-D-ribose 1-diphosphate (R01870, EC 2.4.2.10). Catalysed by orotate phosphoribosyltransferase: pyrE (PRK60_00080).
(6) Orotidine 5'-phosphate => UMP. Orotidine 5'-phosphate <=> UMP + CO2 (R00965, EC 4.1.1.23). Catalysed by orotidine-5'-phosphate decarboxylase: pyrF (PRK60_09570).

[Further reactions]
* Uracil => UMP. UMP + Diphosphate <=> Uracil + 5-Phospho-alpha-D-ribose 1-diphosphate (R00966, EC 2.4.2.9). Catalysed by uracil phosphoribosyltransferase: upp (PRK60_06705); pyrimidine operon attenuation protein / uracil phosphoribosyltransferase: pyrR (PRK60_09565).
* dUMP => dUDP. ATP + dUMP <=> ADP + dUDP (R02098, EC 2.7.4.9). Catalysed by dTMP kinase: tmk.
* Deoxyuridine => dUMP. ATP + Deoxyuridine <=> ADP + dUMP (R02099, EC 2.7.1.21). Catalysed by thymidine kinase: PRK60_06725.
* Thymidine => dTMP. ATP + Thymidine <=> ADP + dTMP (R01567, EC 2.7.1.21). Catalysed by thymidine kinase: PRK60_06725.
* UTP => dUTP. UTP + Formate <=> dUTP + CO2 + H2O (R11635, EC 1.1.98.6). Catalysed by ribonucleoside-triphosphate reductase (formate): nrdD (PRK60_02330).
* Cytosine => Uracil. Cytosine + H2O <=> Uracil + Ammonia (R00974, EC 3.5.4.1). Catalysed by cytosine/creatinine deaminase: codA (PRK60_08095).
* CMP <=> CDP. ATP + CMP <=> ADP + CDP (R00512, EC 2.7.4.25). Catalysed by CMP/dCMP kinase: cmk (PRK60_04145).
* dCMP => dUMP. dCMP + H2O <=> dUMP + Ammonia (R01663, EC 3.5.4.12). Catalysed by dCMP deaminase: PRK60_05470.
* dCMP <=> dCDP. ATP + dCMP <=> ADP + dCDP (R01665, EC 2.7.4.25). Catalysed by CMP/dCMP kinase: cmk.
* 2'-Deoxy-5-hydroxymethylcytidine-5'-diphosphate => 2'-Deoxy-5-hydroxymethylcytidine-5'-triphosphate. 2'-Deoxy-5-hydroxymethylcytidine-5'-diphosphate + ATP <=> 2'-Deoxy-5-hydroxymethylcytidine-5'-triphosphate + ADP (R00139, EC 2.7.4.6). Catalysed by nucleoside-diphosphate kinase: ndk.
* CTP => dCTP. CTP + Formate <=> dCTP + CO2 + H2O (R11636, EC 1.1.98.6). Catalysed by ribonucleoside-triphosphate reductase (formate): nrdD.
* P1,P4-Bis(5'-uridyl) tetraphosphate => UTP. P1,P4-Bis(5'-uridyl) tetraphosphate + H2O <=> UTP + UMP (R00969, EC 3.6.1.17). Catalysed by bis(5'-nucleosidyl)-tetraphosphatase: PRK60_00750.
* 5-Methylcytosine => Thymine. 5-Methylcytosine + H2O <=> Thymine + Ammonia (R01411, EC 3.5.4.1). Catalysed by cytosine/creatinine deaminase: codA.

[Modules complete in this genome]
* Pyrimidine ribonucleotide biosynthesis, UMP => UDP/UTP,CDP/CTP (M00052)
* Deoxyribonucleotide biosynthesis, ADP/GDP/CDP/UDP => dATP/dGTP/dCTP/dUTP (M00053)
* Pyrimidine deoxyribonucleotide biosynthesis, UDP => dTTP (M00938)
